Organism: Drechmeria coniospora. Proteins placed by automatic annotation (unreviewed entries).

Sub-pathway: protoheme from protoporphyrin-IX
Step 1 of 1: protoporphyrin ferrochelatase (EC 4.98.1.1). Genes: DCS_00742 (A0A151GR93)
  heme b + 2 H(+) = protoporphyrin IX + Fe(2+) [RHEA:22584]

Pathway: protoheme biosynthesis (porphyrin-containing compound metabolism) in Drechmeria coniospora.
